pAo_NRRL_35890 (panAsp-GEM): NAD and NADP Conversion
Organism: Aspergillus oryzae
13 reactions and 12 genes.

1. Nicotinamide nucleotide transhydrogenase, EC 1.6.1.2
   NAD(+) + NADPH <-> NADH + NADP(+)  (mitochondrion)
   Genes: cluster_1843 and cluster_1843 and cluster_1843

2. NADH kinase, EC 2.7.1.86
   ATP + NADH -> ADP + NADPH  (mitochondrion)
   Genes: cluster_9137

3. NAD nucleosidase, EC 3.2.2.5
   H2O + NAD(+) -> 5-deoxy-D-ribofuranos-5-yl-ADP + nicotinamide  (mitochondrion)

4. Nicotinamidase, EC 3.5.1.19
   H2O + nicotinamide -> NH3 + nicotinate  (mitochondrion)
   Genes: cluster_1123

5. NADH pyrophosphatase, EC 3.6.1.22
   H2O + NAD(+) -> AMP + nicotinamide mononucleotide  (mitochondrion)
   Genes: cluster_10268

6. NMN nucleosidase, EC 3.2.2.14
   H2O + nicotinamide mononucleotide -> nicotinamide + D-ribose 5-phosphate  (mitochondrion)

7. Nicotinamidase, EC 3.5.1.19
   H2O + nicotinamide -> NH3 + nicotinate  (cytoplasm)
   Genes: cluster_2387 or cluster_5711

8. Nicotinate phosphoribosyltransferase, EC 2.4.2.11
   nicotinate + 5-phospho-alpha-D-ribose 1-diphosphate -> nicotinate D-ribonucleotide + diphosphate  (cytoplasm)
   Genes: cluster_7198

9. Nicotinamide mononucleotide adenylyl transferase, EC 2.7.7.1
   ATP + nicotinate D-ribonucleotide -> deamido-NAD(+) + diphosphate  (cytoplasm)
   Genes: cluster_12857

10. Glutamine dependent NAD synthetase, EC 6.3.5.1
   ATP + deamido-NAD(+) + L-glutamine + H2O -> AMP + L-glutamate + NAD(+) + diphosphate  (cytoplasm)
   Genes: cluster_4150

11. NAD kinase, EC 2.7.1.23
   ATP + NAD(+) -> ADP + NADP(+)  (cytoplasm)
   Genes: cluster_1940 or cluster_4703

12. Spontaneous conversion
   2-amino-3-carboxymuconate semialdehyde -> H2O + quinolinate  (cytoplasm)

13. Nicotinate-nucleotide pyrophosphorylase, EC 2.4.2.19
   5-phospho-alpha-D-ribose 1-diphosphate + quinolinate -> CO2 + nicotinate D-ribonucleotide + diphosphate  (cytoplasm)
   Genes: cluster_13168

Genes: cluster_1843, cluster_9137, cluster_10268, cluster_1123, cluster_2387, cluster_5711, cluster_12857, cluster_4150, cluster_13168, cluster_1940, cluster_4703, cluster_7198